Organism: Buchnera aphidicola (Tuberolachnus salignus). Proteins placed by automatic annotation (unreviewed entries).

Sub-pathway: L-isoleucine from 2-oxobutanoate
Step 1 of 4: acetolactate synthase (EC 2.2.1.6). Genes: ilvH (BTSPAZIEG_0149, A0A160SWW3), ilvI (BTSPAZIEG_0150, A0A170PBP7)
  2 pyruvate + H(+) = (2S)-2-acetolactate + CO2 [RHEA:25249]
Step 2 of 4: ketol-acid reductoisomerase (NADP(+)) (EC 1.1.1.86); ketol-acid reductoisomerase [NAD(P)(+)] (EC 1.1.1.383). Genes: ilvC (BTSPAZIEG_0410, A0A160SZ78)
  (2R)-2,3-dihydroxy-3-methylbutanoate + NADP(+) = (2S)-2-acetolactate + NADPH + H(+) [RHEA:22068]
  (2R,3R)-2,3-dihydroxy-3-methylpentanoate + NADP(+) = (S)-2-ethyl-2-hydroxy-3-oxobutanoate + NADPH + H(+) [RHEA:13493]
Step 3 of 4: dihydroxy-acid dehydratase (EC 4.2.1.9). Genes: ilvD (BTSPAZIEG_0411, A0A160SWT5)
  (2R)-2,3-dihydroxy-3-methylbutanoate = 3-methyl-2-oxobutanoate + H2O [RHEA:24809]
  (2R,3R)-2,3-dihydroxy-3-methylpentanoate = (S)-3-methyl-2-oxopentanoate + H2O [RHEA:27694]

Pathway: L-isoleucine biosynthesis (amino-acid biosynthesis) in Buchnera aphidicola (Tuberolachnus salignus).
